# Protein modification > lipidation > glycophosphatidylinositol (GPI) anchor addition > GPI transamidase complex

Organism: Selaginella moellendorffii
Source: MapMan bin assignment (PLAZA 5.0)

Protein modification > lipidation > glycophosphatidylinositol (GPI) anchor addition > GPI transamidase complex > component PIG-K (1):
SMO356G0549

Protein modification > lipidation > glycophosphatidylinositol (GPI) anchor addition > GPI transamidase complex > component PIG-S (1):
SMO353G0187

Protein modification > lipidation > glycophosphatidylinositol (GPI) anchor addition > GPI transamidase complex > component PIG-T (15):
- SMO259G0038
- SMO259G0055
- SMO259G0051
- SMO259G0028
- SMO259G0015
- SMO229G0017
- SMO174G0204
- SMO108G0005
- SMO108G0004
- SMO259G0024
- SMO259G0021
- SMO108G0003
- SMO108G0002
- SMO108G0001
- SMO313G0001

Protein modification > lipidation > glycophosphatidylinositol (GPI) anchor addition > GPI transamidase complex > component PIG-U (1):
SMO270G0127

Protein modification > lipidation > glycophosphatidylinositol (GPI) anchor addition > GPI transamidase complex > component GAA1 (1):
SMO134G0274

Identifier: 18.3.4.2
Parent bin: Protein modification > lipidation > glycophosphatidylinositol (GPI) anchor addition
Child terms with annotated genes: Protein modification > lipidation > glycophosphatidylinositol (GPI) anchor addition > GPI transamidase complex > component PIG-K (1); Protein modification > lipidation > glycophosphatidylinositol (GPI) anchor addition > GPI transamidase complex > component PIG-S (1); Protein modification > lipidation > glycophosphatidylinositol (GPI) anchor addition > GPI transamidase complex > component PIG-T (15); Protein modification > lipidation > glycophosphatidylinositol (GPI) anchor addition > GPI transamidase complex > component PIG-U (1); Protein modification > lipidation > glycophosphatidylinositol (GPI) anchor addition > GPI transamidase complex > component GAA1 (1)
